Organism: Anser brachyrhynchus. Proteins placed by automatic annotation (unreviewed entries).

Sub-pathway: protein N(6)-(lipoyl)lysine from lipoate
Step 2 of 2: lipoyl amidotransferase (EC 2.3.1.200). Genes: LIPT1 (A0A8B9BZP9)
  N(6)-[(R)-lipoyl]-L-lysyl-[glycine-cleavage complex H protein] + L-lysyl-[lipoyl-carrier protein] = L-lysyl-[glycine-cleavage complex H protein] + N(6)-[(R)-lipoyl]-L-lysyl-[lipoyl-carrier protein] [RHEA:16413]
  (R)-lipoyl-5'-AMP + L-lysyl-[lipoyl-carrier protein] = N(6)-[(R)-lipoyl]-L-lysyl-[lipoyl-carrier protein] + AMP + 2 H(+) [RHEA:20473]

Pathway: protein lipoylation via exogenous pathway (protein modification) in Anser brachyrhynchus.
